Chorismate biosynthesis in Limnospira maxima CS-328

Class: Metabolic intermediate biosynthesis. Proteins placed by automatic annotation (unreviewed entries).

Sub-pathway: chorismate from D-erythrose 4-phosphate and phosphoenolpyruvate
Step 3 of 7: 3-dehydroquinate dehydratase (EC 4.2.1.10). Genes: aroQ (AmaxDRAFT_0974, B5VWT2)
  3-dehydroquinate = 3-dehydroshikimate + H2O [RHEA:21096]
Step 4 of 7: shikimate dehydrogenase (NADP(+)) (EC 1.1.1.25). Genes: aroE (AmaxDRAFT_1781, B5VZ43)
  shikimate + NADP(+) = 3-dehydroshikimate + NADPH + H(+) [RHEA:17737]
Step 5 of 7: shikimate kinase (EC 2.7.1.71). Genes: aroK (AmaxDRAFT_4630, B5W780)
  shikimate + ATP = 3-phosphoshikimate + ADP + H(+) [RHEA:13121]
Step 7 of 7: chorismate synthase (EC 4.2.3.5). Genes: aroC (AmaxDRAFT_4615, B5W765)
  5-O-(1-carboxyvinyl)-3-phosphoshikimate = chorismate + phosphate [RHEA:21020]
